Organism: Streptomyces lavendulae subsp. lavendulae. Proteins placed by automatic annotation (unreviewed entries).

Member: phosphatidylglycerol--prolipoprotein diacylglyceryl transferase (EC 2.5.1.145). Genes: lgt (SLAV_27080, A0A2K8PL53)
  L-cysteinyl-[prolipoprotein] + a 1,2-diacyl-sn-glycero-3-phospho-(1'-sn-glycerol) = an S-1,2-diacyl-sn-glyceryl-L-cysteinyl-[prolipoprotein] + sn-glycerol 1-phosphate + H(+) [RHEA:56712]

Pathway: lipoprotein biosynthesis (diacylglyceryl transfer) (protein modification) in Streptomyces lavendulae subsp. lavendulae.
